# Arginine and proline metabolism - Acinetobacter soli
KEGG pathway asol00330
Organism: Acinetobacter soli (Prokaryotes > Bacteria > other Gammaproteobacteria > Acinetobacter)
Genes are placed on KEGG's reference pathway by orthology. The organism may not use every step.
Class: Metabolism > Amino acid metabolism

## Arginine succinyltransferase pathway, arginine => glutamate (module M00879, complete in this genome)
1. L-Arginine => N2-Succinyl-L-arginine. Succinyl-CoA + L-Arginine <=> CoA + N2-Succinyl-L-arginine (R00832, EC 2.3.1.109). Catalysed by arginine N-succinyltransferase: BEN76_09765, BEN76_16550.
2. N2-Succinyl-L-arginine => N2-Succinyl-L-ornithine. N2-Succinyl-L-arginine + 2 H2O <=> N2-Succinyl-L-ornithine + CO2 + 2 Ammonia (R04189, EC 3.5.3.23). Catalysed by succinylarginine dihydrolase: BEN76_09755, BEN76_16540.
3. N2-Succinyl-L-ornithine => N-Succinyl-L-glutamate 5-semialdehyde. N2-Succinyl-L-ornithine + 2-Oxoglutarate <=> N-Succinyl-L-glutamate 5-semialdehyde + L-Glutamate (R04217, EC 2.6.1.81). Catalysed by succinylornithine aminotransferase: BEN76_09770, BEN76_16555.
4. N-Succinyl-L-glutamate 5-semialdehyde => N-Succinyl-L-glutamate. N-Succinyl-L-glutamate 5-semialdehyde + NAD+ + H2O <=> N-Succinyl-L-glutamate + NADH + H+ (R05049, EC 1.2.1.71). Catalysed by succinylglutamic semialdehyde dehydrogenase: BEN76_09760, BEN76_16545.
5. N-Succinyl-L-glutamate => L-Glutamate. N-Succinyl-L-glutamate + H2O <=> L-Glutamate + Succinate (R00411, EC 3.5.1.96). Catalysed by succinylglutamate desuccinylase: BEN76_09750, BEN76_16535.

## Proline biosynthesis, glutamate => proline (module M00015, complete in this genome)
1. L-Glutamate => L-Glutamyl 5-phosphate. ATP + L-Glutamate <=> ADP + L-Glutamyl 5-phosphate (R00239, EC 2.7.2.11). Catalysed by glutamate 5-kinase: BEN76_01720.
2. L-Glutamyl 5-phosphate => L-Glutamate 5-semialdehyde. L-Glutamate 5-semialdehyde + Orthophosphate + NADP+ <=> L-Glutamyl 5-phosphate + NADPH + H+ (R03313, EC 1.2.1.41). Catalysed by glutamate-5-semialdehyde dehydrogenase: BEN76_15670.
3. L-Glutamate 5-semialdehyde <=> (S)-1-Pyrroline-5-carboxylate. L-Glutamate 5-semialdehyde <=> (S)-1-Pyrroline-5-carboxylate + H2O (R03314). Non-enzymatic.
4. (S)-1-Pyrroline-5-carboxylate <=> L-Proline. L-Proline + NADP+ <=> (S)-1-Pyrroline-5-carboxylate + NADPH + H+ (R01251, EC 1.5.1.2). Catalysed by pyrroline-5-carboxylate reductase: BEN76_10325.

## Proline degradation, proline => glutamate (module M00970, complete in this genome)
1. L-Proline => (S)-1-Pyrroline-5-carboxylate. L-Proline + Quinone <=> (S)-1-Pyrroline-5-carboxylate + Hydroquinone (R01253, EC 1.5.5.2). Catalysed by RHH-type transcriptional regulator, proline utilization regulon repressor / proline dehydrogenase / delta 1-pyrroline-5-carboxylate dehydrogenase: putA (BEN76_04445).
2. (S)-1-Pyrroline-5-carboxylate <=> L-Glutamate 5-semialdehyde. L-Glutamate 5-semialdehyde <=> (S)-1-Pyrroline-5-carboxylate + H2O (R03314). Non-enzymatic.
3. L-Glutamate 5-semialdehyde => L-Glutamate. L-Glutamate 5-semialdehyde + NADP+ + H2O <=> L-Glutamate + NADPH + H+ (R13148, EC 1.2.1.88). Catalysed by RHH-type transcriptional regulator, proline utilization regulon repressor / proline dehydrogenase / delta 1-pyrroline-5-carboxylate dehydrogenase: putA.

## Further reactions
* N4-Acetylaminobutanal => 4-Acetamidobutanoate. N4-Acetylaminobutanal + NAD+ + H2O <=> 4-Acetamidobutanoate + NADH + H+ (R05050, EC 1.2.1.3). Catalysed by aldehyde dehydrogenase (NAD+): BEN76_08970.
* Putrescine => gamma-L-Glutamylputrescine. ATP + L-Glutamate + Putrescine <=> ADP + Orthophosphate + gamma-L-Glutamylputrescine (R07414, EC 6.3.1.11). Catalysed by gamma-glutamylputrescine synthase: BEN76_01595.
* (S)-1-Pyrroline-5-carboxylate <=> L-Proline. L-Proline + NAD+ <=> (S)-1-Pyrroline-5-carboxylate + NADH + H+ (R01248, EC 1.5.1.2). Catalysed by pyrroline-5-carboxylate reductase: BEN76_10325.
* L-Ornithine => Putrescine. L-Ornithine <=> Putrescine + CO2 (R00670, EC 4.1.1.17). Catalysed by ornithine decarboxylase: BEN76_08845.
* 4-Guanidinobutanamide => 4-Guanidinobutanoate. 4-Guanidinobutanamide + H2O <=> 4-Guanidinobutanoate + Ammonia (R03180, EC 3.5.1.4). Catalysed by amidase: BEN76_04965.
* 4-Aminobutyraldehyde => 4-Aminobutanoate. 4-Aminobutyraldehyde + NADP+ + H2O <=> 4-Aminobutanoate + NADPH + H+ (R01986, EC 1.2.1.3). Catalysed by aldehyde dehydrogenase (NAD+): BEN76_08970.
* 4-Aminobutyraldehyde => 4-Aminobutanoate. 4-Aminobutyraldehyde + NAD+ + H2O <=> 4-Aminobutanoate + NADH + H+ (R02549, EC 1.2.1.3). Catalysed by aldehyde dehydrogenase (NAD+): BEN76_08970.
* L-Glutamate 5-semialdehyde => L-Glutamate. L-Glutamate 5-semialdehyde + NAD+ + H2O <=> L-Glutamate + NADH + H+ (R00245, EC 1.2.1.88). Catalysed by RHH-type transcriptional regulator, proline utilization regulon repressor / proline dehydrogenase / delta 1-pyrroline-5-carboxylate dehydrogenase: putA.
* (S)-1-Pyrroline-5-carboxylate => L-Glutamate. (S)-1-Pyrroline-5-carboxylate + NAD+ + 2 H2O <=> L-Glutamate + NADH + H+ (R00707, EC 1.2.1.88). Catalysed by RHH-type transcriptional regulator, proline utilization regulon repressor / proline dehydrogenase / delta 1-pyrroline-5-carboxylate dehydrogenase: putA.
* L-1-Pyrroline-3-hydroxy-5-carboxylate => Hydroxyproline. Hydroxyproline + NAD+ <=> L-1-Pyrroline-3-hydroxy-5-carboxylate + NADH + H+ (R03291, EC 1.5.1.2). Catalysed by pyrroline-5-carboxylate reductase: BEN76_10325.
* L-1-Pyrroline-3-hydroxy-5-carboxylate => Hydroxyproline. Hydroxyproline + NADP+ <=> L-1-Pyrroline-3-hydroxy-5-carboxylate + NADPH + H+ (R03293, EC 1.5.1.2). Catalysed by pyrroline-5-carboxylate reductase: BEN76_10325.
* L-4-Hydroxyglutamate semialdehyde => L-erythro-4-Hydroxyglutamate. L-erythro-4-Hydroxyglutamate + NADH + H+ <=> L-4-Hydroxyglutamate semialdehyde + NAD+ + H2O (R05051, EC 1.2.1.88). Catalysed by RHH-type transcriptional regulator, proline utilization regulon repressor / proline dehydrogenase / delta 1-pyrroline-5-carboxylate dehydrogenase: putA.
* L-erythro-4-Hydroxyglutamate => (4R)-4-Hydroxy-2-oxoglutarate. L-erythro-4-Hydroxyglutamate + 2-Oxoglutarate <=> (4R)-4-Hydroxy-2-oxoglutarate + L-Glutamate (R05052, EC 2.6.1.1). Catalysed by aspartate aminotransferase: BEN76_01660.
* L-1-Pyrroline-3-hydroxy-5-carboxylate => L-erythro-4-Hydroxyglutamate. L-1-Pyrroline-3-hydroxy-5-carboxylate + NAD+ + 2 H2O <=> L-erythro-4-Hydroxyglutamate + NADH + H+ (R04444, EC 1.2.1.88). Catalysed by RHH-type transcriptional regulator, proline utilization regulon repressor / proline dehydrogenase / delta 1-pyrroline-5-carboxylate dehydrogenase: putA.
* L-1-Pyrroline-3-hydroxy-5-carboxylate => L-erythro-4-Hydroxyglutamate. L-1-Pyrroline-3-hydroxy-5-carboxylate + NADP+ + 2 H2O <=> L-erythro-4-Hydroxyglutamate + NADPH + H+ (R04445, EC 1.2.1.88). Catalysed by RHH-type transcriptional regulator, proline utilization regulon repressor / proline dehydrogenase / delta 1-pyrroline-5-carboxylate dehydrogenase: putA.

## Modules complete in this genome
* Proline biosynthesis, glutamate => proline (M00015)
* Arginine succinyltransferase pathway, arginine => glutamate (M00879)
* Proline degradation, proline => glutamate (M00970)
